Serine biosynthesis in Ndongobacter massiliensis Marseille-P3170T

Genome GCF_900120375.1 (Tissierellia); 2 of 4 orthologous groups present.

- SerA, Phosphoglycerate dehydrogenase (COG0111; EC 1.1.1.95): BQ7385_RS02315 (WP_072514059.1, 314 aa), BQ7385_RS06555 (WP_072514791.1, 322 aa), BQ7385_RS07195 (WP_072514873.1, 326 aa), BQ7385_RS08235 (WP_072515049.1, 347 aa)
- SerB, Phosphoserine phosphatase (COG0560; EC 3.1.3.3): BQ7385_RS05355 (WP_072514588.1, 246 aa)
Not found in this genome: SerC (COG1932), GlyA (COG0112)
